Focal adhesion - Pseudoliparis swirei (Mariana hadal snailfish)
KEGG pathway pswi04510
Organism: Pseudoliparis swirei (Mariana hadal snailfish) (Eukaryotes > Animals > Fishes > other Teleostei)
Derived from the reference map by orthology, which does not show that the pathway is active here.
Class: Cellular Processes > Cellular community - eukaryotes

Cell-matrix adhesions play essential roles in important biological processes including cell motility, cell proliferation, cell differentiation, regulation of gene expression and cell survival. At the cell-extracellular matrix contact points, specialized structures are formed and termed focal adhesions, where bundles of actin filaments are anchored to transmembrane receptors of the integrin family through a multi-molecular complex of junctional plaque proteins. Some of the constituents of focal adhesions participate in the structural link between membrane receptors and the actin cytoskeleton, while others are signalling molecules, including different protein kinases and phosphatases, their substrates, and various adapter proteins. Integrin signaling is dependent upon the non-receptor tyrosine kinase activities of the FAK and src proteins as well as the adaptor protein functions of FAK, src and Shc to initiate downstream signaling events. These signalling events culminate in reorganization of the actin cytoskeleton; a prerequisite for changes in cell shape and motility, and gene expression. Similar morphological alterations and modulation of gene expression are initiated by the binding of growth factors to their respective receptors, emphasizing the considerable crosstalk between adhesion- and growth factor-mediated signalling.

## Interactions and regulation (reference wiring, genes placed by orthology)
vwf group (vwf, thbs1b, comp, thbs4a, thbs4b, thbs2a, thbs3a, lamc1, lamb1b, lama2, fn1b, col1a2, col1a1b, col2a1a, col2a1b, col4a2, col4a1, col4a6, col4a5, col6a2, col6a1, col6a3, col6a4a, col9a1a, col9a2, col9a3, col9a1b, lama5, lama4, lamb2, lamb2l, lamb4, lamc2, lamc3, chad, reln, vtna, tnr, tnn, tnca, tnxba, 130201662 [THBS1], 130204140 [THBS2S], 130202043 [FN1], 130188200 [COL1A], 130197983 [COL4A], 130198426 [COL4A], 130201630 [COL6A], 130203988 [COL6A], 130198242 [COL9A], 130198140 [LAMA3_5], 130208111 [LAMB3], 130192017 [VTN], 130196678 [TN], 130198439 [TN]) activates the complex of itgb1a group (itgb1a, itgb3a, itgb4, itgb5, itgb6, itgb8, 130203935 [ITGB3]) + itga1 group (itga1, itga2.2, itga3b, itga4, itga5, itga6b, itga6a, itgav, itga7, itga8, itga9, itga10, itga11a, itga11b, 130207934 [ITGA5], 130209818 [ITGA6]).
flna/flnba binds the complex of itgb1a group + itga1 group.
zyx binds actn1/actn4 and actb2/actb1/130197323 [ACTB_G1].
actn1/actn4 binds the complex of itgb1a group + itga1 group.
vaspb binds the complex of itgb1a group + itga1 group and actb2/actb1/130197323 [ACTB_G1].
emp2 binds itgb1a group.
itgb1a group binds cav3/130208631 [CAV2]/130208925 [CAV2] and prkcab group (prkcab, prkcg, 130189644 [PRKCA], 130188608 [PRKCB], 130190241 [PRKCB]).
itgb1a group activates src/130208564 [SRC] and ptk2aa/130188028 [PTK2].
cav3/130208631 [CAV2]/130208925 [CAV2] activates fyna/fynb.
fyna/fynb activates shc1/shc3 by phosphorylation.
shc1/shc3 activates grb2b/grb2a.
grb2b/grb2a activates sos2.
sos2 activates 130195891 [HRAS].
130195891 [HRAS] activates pik3cd group (pik3cd, pik3cb, pik3r3b, pik3r2, pik3r1, 130193754 [PIK3CA_B_D], 130198080 [PIK3CA_B_D], 130212043 [PIK3CA_B_D], 130194122 [PIK3R1_2_3], 130196195 [PIK3R1_2_3], 130197660 [PIK3R1_2_3]) and raf1a.
pik3cd group is linked to ilk/130210495 [ILK], pdpk1b, akt3b group (akt3b, akt1, akt3a, akt2, 130210815 [AKT]) and vav2 group (vav2, vav3a, 130190604 [VAV], 130198187 [VAV]) via Phosphatidylinositol-3,4,5-trisphosphate.
pdpk1b phosphorylates akt3b group.
akt3b group inhibits gsk3ba by phosphorylation.
gsk3ba inhibits ctnnb1/130194358 [CTNNB1] by phosphorylation.
ctnnb1/130194358 [CTNNB1] induces expression of ccnd1 group (ccnd1, ccndx, ccnd2a, ccnd3, 130194907 [CCND1], 130200639 [CCND2]).
ilk/130210495 [ILK] binds 130196656 [PXN]/130208326 [PXN].
ilk/130210495 [ILK] phosphorylates akt3b group.
130196656 [PXN]/130208326 [PXN] binds the complex of itgb1a group + itga1 group, 130203653 [VCL]/130207611 [VCL] and parvaa/parvb/parvg.
130196656 [PXN]/130208326 [PXN] acts indirectly on actb2/actb1/130197323 [ACTB_G1].
parvaa/parvb/parvg binds the complex of itgb1a group + itga1 group, ilk/130210495 [ILK] and actb2/actb1/130197323 [ACTB_G1].
130203653 [VCL]/130207611 [VCL] binds actn1/actn4, tln2a/tln1/130194877 [TLN] and actb2/actb1/130197323 [ACTB_G1].
tln2a/tln1/130194877 [TLN] binds the complex of itgb1a group + itga1 group.
vav2 group activates rac1b group (rac1b, rac2, rac3b, 130203598 [RAC1]).
rac1b group activates pak1 group (pak1, pak2b, pak4, pak5, 130201051 [PAK2], 130191945 [PAK3], 130202027 [PAK6]).
rac1b group acts indirectly on mapk8b group (mapk8b, mapk10, mapk8a, mapk9) (phosphorylation).
rac1b group indirectly activates actb2/actb1/130197323 [ACTB_G1].
pak1 group phosphorylates raf1a and map2k1.
pak1 group inhibits mylk5 group (mylk5, mylk4b, mylk4a, 130203416 [MYLK]) by phosphorylation.
mylk5 group activates myl2b group (myl2b, myl7, myl9b, myl12.2, myl12.1, mylpfa, mylpfb) by phosphorylation.
myl2b group activates actb2/actb1/130197323 [ACTB_G1].
raf1a phosphorylates map2k1.
raf1a inhibits badb by phosphorylation.
map2k1 phosphorylates mapk3/mapk1.
map2k1 inhibits badb by phosphorylation.
mapk3/mapk1 phosphorylates elk1 and bcl2b.
elk1 induces expression of ccnd1 group and birc2/xiap.
mapk8b group phosphorylates jun/130197944 [JUN].
jun/130197944 [JUN] induces expression of ccnd1 group.
prkcab group activates ptk2aa/130188028 [PTK2] by phosphorylation.
ptk2aa/130188028 [PTK2] activates pik3cd group and grb2b/grb2a.
ptk2aa/130188028 [PTK2] phosphorylates src/130208564 [SRC], rasgrf1/130192590 [RASGRF1]/130194990 [RASGRF1] and bcar1.
ptk2aa/130188028 [PTK2] activates shc1/shc3 and 130196656 [PXN]/130208326 [PXN] by phosphorylation.
ptk2aa/130188028 [PTK2] acts indirectly on 130191238 [CAPN2] group (130191238 [CAPN2], 130191246 [CAPN2], 130206983 [CAPN2], 130207436 [CAPN2]).
rasgrf1/130192590 [RASGRF1]/130194990 [RASGRF1] activates rhoab group (rhoab, rhoca, 130199147 [RHOA], 130199381 [RHOA], 130199386 [RHOA], 130208155 [RHOA]).
rhoab group activates 130209311 [DIAPH1], rock2a/130202379 [ROCK2] and pip5k1ca group (pip5k1ca, pip5k1bb, pip5k1ba, 130193040 [PIP5K], 130198327 [PIP5K], 130212698 [PIP5K]).
rock2a/130202379 [ROCK2] phosphorylates myl2b group.
rock2a/130202379 [ROCK2] inhibits ppp1caa group (ppp1caa, ppp1cc, ppp1r12a, ppp1r12c, zmp:0000001167, 130201761 [PPP1C], 130202775 [PPP1C], 130204081 [PPP1C], 130211486 [PPP1C]) by phosphorylation.
ppp1caa group inhibits myl2b group by dephosphorylation.
130209311 [DIAPH1] acts indirectly on actb2/actb1/130197323 [ACTB_G1].
pip5k1ca group is linked to 130203653 [VCL]/130207611 [VCL] and actb2/actb1/130197323 [ACTB_G1] via 1-Phosphatidyl-D-myo-inositol 4,5-bisphosphate.
src/130208564 [SRC] phosphorylates arhgap35b/arhgap35a/arhgap5.
arhgap35b/arhgap35a/arhgap5 inhibits rhoab group.
130191238 [CAPN2] group inhibits tln2a/tln1/130194877 [TLN].
bcar1 activates crkl/crk/130191725 [CRK].
crkl/crk/130191725 [CRK] activates dock1, rapgef1b/130196758 [RAPGEF1] and 130196656 [PXN]/130208326 [PXN].
rapgef1b/130196758 [RAPGEF1] activates 130199451 [RAP1A]/130207780 [RAP1A]/130200387 [RAP1B].
130199451 [RAP1A]/130207780 [RAP1A]/130200387 [RAP1B] activates mapk8b group and braf.
braf phosphorylates map2k1.
dock1 activates rac1b group.
ptena inhibits ptk2aa/130188028 [PTK2] by dephosphorylation.
ptena inhibits Phosphatidylinositol-3,4,5-trisphosphate by dephosphorylation.
Phosphatidylinositol-3,4,5-trisphosphate activates ilk/130210495 [ILK], pdpk1b and akt3b group.
cdc42l/130199341 [CDC42]/130208099 [CDC42] activates pak1 group.
cdc42l/130199341 [CDC42]/130208099 [CDC42] indirectly activates actb2/actb1/130197323 [ACTB_G1] and rac1b group.
egf group (egf, pdgfab, pdgfba, vegfab, vegfaa, vegfba, pgfb, vegfc, vegfd, pdgfc, pdgfd, igf1, hgfb, hgfa, 130202566 [PGF], 130204681 [VEGFC_D], 130200048 [IGF1], 130212676 [IGF1], 130213272 [IGF1], 130213274 [IGF1], 130213275 [IGF1], 130213282 [IGF1]) activates pdgfra group (pdgfra, erbb2, igf1rb, igf1ra, pdgfrb, flt1, kdrl, flt4, kdr, met, 130206605 [EGFR]).
pdgfra group activates shc1/shc3, ptk2aa/130188028 [PTK2] and pik3cd group.
emp1a/130189263 [EMP1] binds pdgfra group.

## Genes
130188028: focal adhesion kinase 1-like isoform X1 [K05725; EC 2.7.10.2]
130188200: collagen type I alpha [K06236]
mylk5 (130188238): myosin light chain kinase, smooth muscle [K00907; EC 2.7.11.18]
rac1b (130188305): ras-related C3 botulinum toxin substrate 1b [K04392]
mylpfa (130188310): myosin regulatory light chain 2, skeletal muscle [K12758]
130188608: protein kinase C beta type-like isoform X1 [K19662; EC 2.7.11.13]
grb2b (130188804): growth factor receptor-bound protein 2b [K04364]
ilk (130188845): integrin-linked protein kinase [K06272; EC 2.7.11.1]
ppp1caa (130188869): protein phosphatase 1, catalytic subunit, alpha isozyme a [K06269; EC 3.1.3.16]
prkcab (130188951): protein kinase C alpha type isoform X1 [K02677; EC 2.7.11.13]
pdgfab (130188983): platelet-derived growth factor alpha polypeptide b [K04359]
itgb3a (130189015): integrin beta-3a [K06493]
ccndx (130189054): cyclin Dx [K10151]
emp2 (130189193): epithelial membrane protein 2 [K26256]
birc2 (130189232): baculoviral IAP repeat-containing protein 2 [K16060]
130189263: epithelial membrane protein 1 [K26255]
actb2 (130189340): actin, cytoplasmic 2 [K05692]
mapk3 (130189362): mitogen-activated protein kinase 3 [K04371; EC 2.7.11.24]
col9a1a (130189534): collagen, type IX, alpha 1a [K08131]
akt3b (130189546): RAC-gamma serine/threonine-protein kinase [K04456; EC 2.7.11.1]
130189644: protein kinase C alpha type-like [K02677; EC 2.7.11.13]
pdgfba (130189721): platelet-derived growth factor subunit B [K17386]
grb2a (130189891): growth factor receptor-bound protein 2a [K04364]
rac2 (130189990): ras-related C3 botulinum toxin substrate 2 isoform X1 [K07860]
130190241: protein kinase C beta type isoform X1 [K19662; EC 2.7.11.13]
ppp1r12c (130190351): protein phosphatase 1 regulatory subunit 12C [K17457]
130190604: guanine nucleotide exchange factor VAV [K05730]
vegfc (130190716): vascular endothelial growth factor C isoform X1 [K05449]
actb1 (130190730): actin, cytoplasmic 1 isoform X1 [K05692]
emp1a (130190804): epithelial membrane protein 1 [K26255]
lamc1 (130190886): laminin subunit gamma-1 [K05635]
lamc2 (130190903): laminin subunit gamma-2 [K06246]
130191238: calpain-2 catalytic subunit-like isoform X1 [K03853; EC 3.4.22.53]
130191246: calpain-2 catalytic subunit-like [K03853; EC 3.4.22.53]
130191725: C-crk adapter molecule crk [K04438]
130191945: serine/threonine-protein kinase PAK 3 isoform X1 [K05733; EC 2.7.11.1]
130192017: vitronectin-like [K06251]
fn1b (130192235): fibronectin 1b isoform X1 [K05717]
ccnd1 (130192280): G1/S-specific cyclin-D1 isoform X1 [K04503]
tln2a (130192325): talin-2a [K06271]
igf1rb (130192406): insulin-like growth factor 1b receptor isoform X1 [K05087; EC 2.7.10.1]
itga11a (130192562): integrin alpha-11a [K06587]
130192590: Ras-specific guanine nucleotide-releasing factor 1 [K04349]
vegfd (130192652): vascular endothelial growth factor D [K05449]
itgb8 (130192855): integrin beta-8 [K06591]
itgb6 (130192985): LOW QUALITY PROTEIN: integrin beta-6 [K06589]
130193040: phosphatidylinositol 4-phosphate 5-kinase type-1 alpha-like isoform X1 [K00889; EC 2.7.1.68]
pip5k1ca (130193444): phosphatidylinositol 4-phosphate 5-kinase type-1 gamma isoform X1 [K00889; EC 2.7.1.68]
130193754: phosphatidylinositol 4,5-bisphosphate 3-kinase catalytic subunit alpha isoform-like [K00922; EC 2.7.1.153]
kdr (130193789): vascular endothelial growth factor receptor 2 isoform X1 [K05098; EC 2.7.10.1]
mylk4b (130193792): myosin light chain kinase 2, skeletal/cardiac muscle isoform X1 [K00907; EC 2.7.11.18]
pik3r3b (130193807): phosphoinositide-3-kinase, regulatory subunit 3b (gamma) isoform X1 [K02649]
pdgfra (130193912): platelet-derived growth factor receptor alpha [K04363; EC 2.7.10.1]
130194122: phosphatidylinositol 3-kinase regulatory subunit beta-like [K02649]
130194358: catenin beta 1 [K02105]
comp (130194412): cartilage oligomeric matrix protein [K04659]
pak2b (130194462): serine/threonine-protein kinase PAK 2b [K04410; EC 2.7.11.1]
jun (130194485): transcription factor AP-1 [K04448]
130194877: talin-2-like isoform X1 [K06271]
igf1ra (130194898): insulin-like growth factor 1a receptor [K05087; EC 2.7.10.1]
bcar1 (130194904): breast cancer anti-estrogen resistance protein 1 isoform X1 [K05726]
130194907: G1/S-specific cyclin-D1 [K04503]
met (130194916): hepatocyte growth factor receptor [K05099; EC 2.7.10.1]
map2k1 (130194985): dual specificity mitogen-activated protein kinase kinase 1 [K04368; EC 2.7.12.2]
130194990: Ras-specific guanine nucleotide-releasing factor 1 [K04349]
zmp:0000001167 (130195100): protein phosphatase 1 regulatory subunit 12A isoform X1 [K17457]
ccnd2a (130195190): G1/S-specific cyclin-D2a [K10151]
vwf (130195240): von Willebrand factor [K03900]
itga11b (130195294): integrin alpha-11 [K06587]
reln (130195324): reelin isoform X1 [K06249; EC 3.4.21.-]
col9a2 (130195330): collagen alpha-2(IX) chain [K08131]
rasgrf1 (130195343): ras-specific guanine nucleotide-releasing factor 1 isoform X1 [K04349]
parvaa (130195368): parvin, alpha a [K06275]
ptk2aa (130195436): protein tyrosine kinase 2aa isoform X1 [K05725; EC 2.7.10.2]
parvb (130195721): beta-parvin isoform X1 [K06275]
hgfb (130195735): hepatocyte growth factor [K05460]
parvg (130195882): gamma-parvin [K06275]
130195891: GTPase HRas [K02833]
lamb4 (130195973): laminin subunit beta-4 [K06245]
ppp1cc (130196122): serine/threonine-protein phosphatase PP1-gamma catalytic subunit A [K06269; EC 3.1.3.16]
myl2b (130196123): myosin, light chain 2b, regulatory, cardiac, slow isoform X1 [K10351]
130196195: phosphatidylinositol 3-kinase regulatory subunit alpha-like [K02649]
thbs4a (130196278): thrombospondin-4a [K04659]
myl7 (130196379): myosin regulatory light chain 2, atrial isoform [K12754]
mapk1 (130196458): mitogen-activated protein kinase 1 [K04371; EC 2.7.11.24]
130196656: paxillin [K05760]
130196678: tenascin [K06252]
130196758: Rap guanine nucleotide exchange factor 1 [K06277]
itga2.2 (130197274): integrin alpha-2 isoform X1 [K06481]
130197323: actin, cytoplasmic 2-like [K05692]
col1a2 (130197371): collagen alpha-2(I) chain [K06236]
pip5k1bb (130197449): phosphatidylinositol 4-phosphate 5-kinase type-1 beta isoform X1 [K00889; EC 2.7.1.68]
130197660: phosphatidylinositol 3-kinase regulatory subunit gamma-like [K02649]
pik3r2 (130197673): phosphatidylinositol 3-kinase regulatory subunit beta [K02649]
tnr (130197839): tenascin-R [K06252]
col6a2 (130197846): collagen alpha-2(VI) chain isoform X1 [K06238]
itga6b (130197849): integrin alpha-6b isoform X1 [K06485]
col6a1 (130197919): collagen alpha-1(VI) chain [K06238]
130197944: transcription factor Jun-like [K04448]
130197983: collagen alpha-5(IV) chain-like [K06237]
130198080: phosphatidylinositol 4,5-bisphosphate 3-kinase catalytic subunit alpha isoform [K00922; EC 2.7.1.153]
130198140: laminin, alpha 3/5 [K06240]
bcl2b (130198144): apoptosis regulator Bcl-2 isoform X1 [K02161]
130198187: guanine nucleotide exchange factor VAV [K05730]
130198242: collagen type IX alpha [K08131]
130198327: phosphatidylinositol 4-phosphate 5-kinase type-1 gamma-like isoform X1 [K00889; EC 2.7.1.68]
130198426: collagen alpha-4(IV) chain-like [K06237]
tnn (130198429): tenascin-N [K06252]
130198439: tenascin [K06252]
mylk4a (130198625): myosin light chain kinase 2, skeletal/cardiac muscle isoform X1 [K00907; EC 2.7.11.18]
myl12.2 (130198641): myosin, light chain 12, genome duplicate 2 [K12757]
lama5 (130198899): laminin subunit alpha-5 isoform X1 [K06240]
itga5 (130198925): integrin alpha-5 [K06484]
elk1 (130199025): ETS domain-containing protein Elk-1 isoform X1 [K04375]
raf1a (130199044): raf-1 proto-oncogene, serine/threonine kinase a isoform X1 [K04366; EC 2.7.11.1]
col2a1a (130199077): collagen, type II, alpha 1a isoform X1 [K19719]
130199147: rho-related GTP-binding protein RhoA-C-like [K04513]
rhoab (130199269): rho-related GTP-binding protein RhoA-B [K04513]
col9a3 (130199288): collagen alpha-3(IX) chain isoform X1 [K08131]
flna (130199297): filamin-A isoform X1 [K04437]
130199341: cell division control protein 42 homolog isoform X1 [K04393]
col6a3 (130199344): LOW QUALITY PROTEIN: collagen alpha-3(VI) chain [K06238]
130199381: rho-related GTP-binding protein RhoA-C-like [K04513]
130199386: rho-related GTP-binding protein RhoA-D [K04513]
lamb2 (130199442): laminin subunit beta-2 [K06243]
130199451: Ras-related protein Rap-1A [K04353]
src (130199605): proto-oncogene tyrosine-protein kinase Src isoform X1 [K05704; EC 2.7.10.2]
lamb2l (130199744): laminin subunit beta-2 [K06243]
pik3cd (130199948): phosphatidylinositol 4,5-bisphosphate 3-kinase catalytic subunit delta isoform isoform X1 [K00922; EC 2.7.1.153]
130200048: insulin-like growth factor II isoform X1 [K05459]
130200387: ras-related protein Rap-1b-like [K07836]
braf (130200455): serine/threonine-protein kinase B-raf isoform X1 [K04365; EC 2.7.11.1]
lamb1b (130200474): laminin subunit beta-1b isoform X1 [K05636]
igf1 (130200517): insulin-like growth factor I isoform X1 [K05459]
itga4 (130200559): integrin alpha-4 isoform X1 [K06483]
hgfa (130200604): hepatocyte growth factor a [K05460]
130200639: G1/S-specific cyclin-D2 [K10151]
gsk3ba (130200655): glycogen synthase kinase-3 beta isoform X1 [K03083; EC 2.7.11.26]
ppp1r12a (130200763): protein phosphatase 1 regulatory subunit 12A isoform X1 [K06270]
sos2 (130200969): son of sevenless homolog 2 isoform X1 [K03099]
130201051: serine/threonine-protein kinase PAK 2-like [K04410; EC 2.7.11.1]
actn1 (130201236): alpha-actinin-1 isoform X1 [K05699]
akt1 (130201245): RAC-alpha serine/threonine-protein kinase isoform X1 [K04456; EC 2.7.11.1]
arhgap5 (130201447): rho GTPase-activating protein 5 [K13709]
pgfb (130201567): placenta growth factor [K16859]
fyna (130201611): tyrosine-protein kinase fyna [K05703; EC 2.7.10.2]
130201630: collagen alpha-3(VI) chain [K06238]
130201662: thrombospondin-1-like [K16857]
130201761: serine/threonine-protein phosphatase PP1-beta catalytic subunit-like [K06269; EC 3.1.3.16]
rock2a (130201873): rho-associated protein kinase 2 isoform X1 [K17388; EC 2.7.11.39]
130202027: serine/threonine-protein kinase PAK 6 [K05735; EC 2.7.11.1]
130202043: fibronectin-like isoform X1 [K05717]
lama2 (130202120): laminin subunit alpha-2 isoform X1 [K05637]
fynb (130202304): tyrosine-protein kinase fynb isoform X1 [K05703; EC 2.7.10.2]
130202379: rho-associated protein kinase 2-like isoform X1 [K17388; EC 2.7.11.39]
vegfab (130202425): vascular endothelial growth factor Ab isoform X1 [K05448]
lama4 (130202451): laminin subunit alpha-4 [K06241]
130202566: vascular endothelial growth factor A-like isoform X1 [K16859]
pak5 (130202602): serine/threonine-protein kinase PAK 5 [K05736; EC 2.7.11.1]
thbs1b (130202755): thrombospondin-1 [K16857]
130202775: serine/threonine-protein phosphatase PP1-beta catalytic subunit-like [K06269; EC 3.1.3.16]
itgav (130203063): integrin alpha-V [K06487]
dock1 (130203154): dedicator of cytokinesis protein 1 [K13708]
pdpk1b (130203227): 3-phosphoinositide dependent protein kinase 1b isoform X1 [K06276; EC 2.7.11.1]
col1a1b (130203252): collagen, type I, alpha 1b [K06236]
chad (130203259): chondroadherin [K06248]
erbb2 (130203325): receptor tyrosine-protein kinase erbB-2 [K05083; EC 2.7.10.1]
mapk8b (130203361): mitogen-activated protein kinase 8 [K04440; EC 2.7.11.24]
rac3b (130203394): ras-related C3 botulinum toxin substrate 3b [K07861]
130203416: myosin light chain kinase, smooth muscle-like isoform X1 [K00907; EC 2.7.11.18]
130203598: ras-related C3 botulinum toxin substrate 1-like [K04392]
130203653: vinculin [K05700]
itgb4 (130203721): integrin beta-4 isoform X1 [K06525]
130203935: integrin beta-3-like [K06493]
itgb5 (130203941): integrin beta-5 [K06588]
itga3b (130203967): integrin alpha-3b [K06482]
130203988: collagen alpha-2(VI) chain-like isoform X1 [K06238]
130204081: serine/threonine-protein phosphatase alpha-2 isoform-like [K06269; EC 3.1.3.16]
mylpfb (130204088): myosin regulatory light chain 2, skeletal muscle [K12758]
130204140: thrombospondin-2-like [K04659]
130204681: vascular endothelial growth factor C-like [K05449]
vav2 (130204846): guanine nucleotide exchange factor VAV2 isoform X1 [K05730]
rapgef1b (130204878): rap guanine nucleotide exchange factor 1b [K06277]
tln1 (130204896): talin-1 isoform X1 [K06271]
lamc3 (130205037): laminin subunit gamma-3 [K06247]
itga1 (130205086): integrin alpha-1 [K06480]
pik3r1 (130205168): phosphatidylinositol 3-kinase regulatory subunit alpha isoform X1 [K02649]
tnca (130205193): tenascin isoform X1 [K06252]
mapk10 (130205358): mitogen-activated protein kinase 10 isoform X1 [K04440; EC 2.7.11.24]
crkl (130205446): crk-like protein [K04438]
shc3 (130205466): SHC-transforming protein 3 [K17448]
thbs4b (130205606): thrombospondin-4-B [K04659]
pip5k1ba (130205706): phosphatidylinositol-4-phosphate 5-kinase, type I, beta a isoform X1 [K00889; EC 2.7.1.68]
flt1 (130205915): vascular endothelial growth factor receptor 1 [K05096; EC 2.7.10.1]
myl12.1 (130205921): myosin, light chain 12, genome duplicate 1 [K12757]
vegfaa (130205993): vascular endothelial growth factor A-A isoform X1 [K05448]
vav3a (130206052): guanine nucleotide exchange factor VAV [K05730]
itgb1a (130206209): integrin beta-1a isoform X1 [K05719]
itga6a (130206261): integrin alpha-6 isoform X1 [K06485]
130206605: melanoma receptor tyrosine-protein kinase-like [K04361; EC 2.7.10.1]
akt3a (130206752): RAC-gamma serine/threonine-protein kinase isoform X1 [K04456; EC 2.7.11.1]
mapk8a (130206778): mitogen-activated protein kinase 8 isoform X1 [K04440; EC 2.7.11.24]
col9a1b (130206846): collagen, type IX, alpha 1b isoform X1 [K08131]
itga9 (130206935): integrin alpha-9 [K06585]
130206983: calpain-2 catalytic subunit-like [K03853; EC 3.4.22.53]
ptena (130207033): phosphatase and tensin homolog A isoform X1 [K01110; EC 3.1.3.16, 3.1.3.48, 3.1.3.67]
thbs2a (130207327): thrombospondin-2 isoform X1 [K04659]
130207436: calpain-2 catalytic subunit-like isoform X1 [K03853; EC 3.4.22.53]
130207611: vinculin-like isoform X1 [K05700]
130207780: Ras-related protein Rap-1A [K04353]
rhoca (130207902): ras homolog family member Ca [K04513]
130207934: integrin alpha-5-like [K06484]
130208099: cell division control protein 42 homolog isoform X1 [K04393]
130208111: laminin, beta 3 [K06244]
ccnd3 (130208146): G1/S-specific cyclin-D3 [K10152]
130208155: rho-related GTP-binding protein RhoA-B [K04513]
myl9b (130208232): myosin regulatory light polypeptide 9b [K12755]
130208326: paxillin [K05760]
itga7 (130208386): LOW QUALITY PROTEIN: integrin alpha-7 [K06583]
flnba (130208481): filamin-B isoform X1 [K27392]
130208564: proto-oncogene tyrosine-protein kinase Src-like isoform X1 [K05704; EC 2.7.10.2]
130208631: LOW QUALITY PROTEIN: caveolin-2-like [K12958]
cav3 (130208632): caveolin-3 [K12959]
col2a1b (130208803): collagen, type II, alpha 1b isoform X1 [K19719]
130208925: caveolin-2-like [K12958]
130209311: protein diaphanous homolog 1 [K05740]
mapk9 (130209426): mitogen-activated protein kinase 9 [K04440; EC 2.7.11.24]
flt4 (130209500): vascular endothelial growth factor receptor 3 isoform X1 [K05097; EC 2.7.10.1]
col4a2 (130209511): collagen alpha-2(IV) chain isoform X1 [K06237]
kdrl (130209516): vascular endothelial growth factor receptor kdr-like [K05096; EC 2.7.10.1]
col4a1 (130209526): LOW QUALITY PROTEIN: collagen alpha-1(IV) chain [K06237]
arhgap35b (130209694): rho GTPase-activating protein 35 [K05732]
pdgfc (130209766): platelet-derived growth factor C isoform X1 [K05450]
vegfba (130209792): vascular endothelial growth factor A isoform X1 [K05448]
egf (130209810): pro-epidermal growth factor isoform X1 [K04357]
130209818: integrin alpha-6-like isoform X1 [K06485]
pdgfrb (130209934): platelet-derived growth factor receptor beta [K05089; EC 2.7.10.1]
xiap (130210120): E3 ubiquitin-protein ligase XIAP [K04725; EC 2.3.2.27]
pak4 (130210275): serine/threonine-protein kinase PAK 4 [K05734; EC 2.7.11.1]
arhgap35a (130210282): rho GTPase-activating protein 35 [K05732]
actn4 (130210317): alpha-actinin-4 isoform X1 [K05699]
pik3cb (130210442): phosphatidylinositol 4,5-bisphosphate 3-kinase catalytic subunit beta isoform isoform X1 [K00922; EC 2.7.1.153]
crk (130210443): adapter molecule crk [K04438]
130210495: integrin-linked protein kinase [K06272; EC 2.7.11.1]
akt2 (130210496): RAC-beta serine/threonine-protein kinase [K04456; EC 2.7.11.1]
vtna (130210554): vitronectin a [K06251]
130210815: RAC-beta serine/threonine-protein kinase-like [K04456; EC 2.7.11.1]
vaspb (130210962): vasodilator-stimulated phosphoprotein isoform X1 [K06274]
pak1 (130211057): serine/threonine-protein kinase PAK 1 [K04409; EC 2.7.11.1]
pdgfd (130211342): platelet-derived growth factor D [K05450]
130211486: serine/threonine-protein phosphatase PP1-beta catalytic subunit [K06269; EC 3.1.3.16]
col4a6 (130211516): collagen alpha-6(IV) chain isoform X1 [K06237]
badb (130211665): BCL2 associated agonist of cell death b [K02158]
col4a5 (130211773): collagen alpha-5(IV) chain [K06237]
130212043: phosphatidylinositol 4,5-bisphosphate 3-kinase catalytic subunit alpha isoform-like isoform X1 [K00922; EC 2.7.1.153]
130212676: insulin-like growth factor I [K05459]
130212698: phosphatidylinositol 4-phosphate 5-kinase type-1 alpha-like [K00889; EC 2.7.1.68]
thbs3a (130212715): thrombospondin-3a isoform X1 [K04659]
shc1 (130212740): SHC-transforming protein 1 isoform X1 [K06279]
tnxba (130213027): tenascin [K06252]
itga10 (130213058): integrin alpha-10 [K06586]
col6a4a (130213082): collagen alpha-6(VI) chain [K06238]
itga8 (130213117): integrin alpha-8 isoform X1 [K06584]
prkcg (130213123): protein kinase C gamma type isoform X1 [K19663; EC 2.7.11.13]
130213272: LOW QUALITY PROTEIN: insulin-like growth factor I, juvenile form [K05459]
130213274: insulin-like growth factor I [K05459]
130213275: LOW QUALITY PROTEIN: insulin-like growth factor I [K05459]
130213282: insulin-like growth factor I [K05459]
ctnnb1 (130213386): catenin beta-1 [K02105]
zyx (130213443): zyxin [K06273]
cdc42l (130213488): cell division cycle 42, like [K04393]

## Compounds on the reference map, across all species
1-Phosphatidyl-D-myo-inositol 4,5-bisphosphate; Phosphatidylinositol-3,4,5-trisphosphate

## Related pathways
MAPK signaling pathway; Cytokine-cytokine receptor interaction; Phosphatidylinositol signaling system; Cell cycle; Wnt signaling pathway; ECM-receptor interaction; Regulation of actin cytoskeleton
